Tricarboxylic acid cycle in Corynebacterium aurimucosum ATCC 700975

Class: Carbohydrate metabolism. Proteins placed by automatic annotation (unreviewed entries).

Sub-pathway: (S)-malate from fumarate
Step 1 of 1: fumarate hydratase (EC 4.2.1.2). Genes: fum (cauri_0937, C3PFD0)
  (S)-malate = fumarate + H2O [RHEA:12460]

Sub-pathway: isocitrate from oxaloacetate
Step 1 of 2: citrate synthase (unknown stereospecificity) (EC 2.3.3.16); citrate (Si)-synthase (EC 2.3.3.1). Genes: gltA (cauri_0767, C3PEW0), prpC (cauri_0544, C3PLD7)
  oxaloacetate + acetyl-CoA + H2O = citrate + CoA + H(+) [RHEA:16845]
Step 2 of 2: aconitate hydratase (EC 4.2.1.3); 2-methylisocitrate dehydratase (EC 4.2.1.99). Genes: acn (cauri_1236, C3PG75)
  citrate = D-threo-isocitrate [RHEA:10336]
  (2S,3R)-3-hydroxybutane-1,2,3-tricarboxylate = 2-methyl-cis-aconitate + H2O [RHEA:17941]

Sub-pathway: succinyl-CoA from 2-oxoglutarate (dehydrogenase route)
Step 1 of 1: dihydrolipoyllysine-residue succinyltransferase (EC 2.3.1.61); oxoglutarate dehydrogenase (succinyl-transferring) (EC 1.2.4.2). Genes: sucA (cauri_1009, C3PFK2)
  N(6)-[(R)-dihydrolipoyl]-L-lysyl-[protein] + succinyl-CoA = N(6)-[(R)-S(8)-succinyldihydrolipoyl]-L-lysyl-[protein] + CoA [RHEA:15213]
  N(6)-[(R)-lipoyl]-L-lysyl-[protein] + 2-oxoglutarate + H(+) = N(6)-[(R)-S(8)-succinyldihydrolipoyl]-L-lysyl-[protein] + CO2 [RHEA:12188]

Sub-pathway: succinate from succinyl-CoA (ligase route)
Step 1 of 1: succinate--CoA ligase (ADP-forming) (EC 6.2.1.5); succinate--CoA ligase (GDP-forming) (EC 6.2.1.4). Genes: sucD (cauri_2062, C3PIK1), sucC (cauri_2063, C3PIK2)
  succinate + ATP + CoA = succinyl-CoA + ADP + phosphate [RHEA:17661]
  GTP + succinate + CoA = succinyl-CoA + GDP + phosphate [RHEA:22120]
